L-leucine biosynthesis in Bombilactobacillus apium

Class: Amino-acid biosynthesis. Proteins placed by automatic annotation (unreviewed entries).

Sub-pathway: L-leucine from 3-methyl-2-oxobutanoate
Step 4 of 4: branched-chain-amino-acid transaminase (EC 2.6.1.42). Genes: HU830_06165 (A0A850R0Y4)
  L-isoleucine + 2-oxoglutarate = (S)-3-methyl-2-oxopentanoate + L-glutamate [RHEA:24801]
  L-leucine + 2-oxoglutarate = 4-methyl-2-oxopentanoate + L-glutamate [RHEA:18321]
  L-valine + 2-oxoglutarate = 3-methyl-2-oxobutanoate + L-glutamate [RHEA:24813]
